# Chlorocyclohexane and chlorobenzene degradation - Alkalicoccobacillus gibsonii
KEGG pathway bgi00361
Organism: Alkalicoccobacillus gibsonii (Prokaryotes > Bacteria > Bacilli > Alkalicoccobacillus)
Projected from a reference pathway through KEGG orthologs, so not all of it need apply to this organism.
Class: Metabolism > Xenobiotics biodegradation and metabolism

Reactions
* Chloroacetic acid => Glycolate. Chloroacetic acid + H2O <=> Glycolate + Hydrochloric acid (R05287, EC 3.8.1.2). Catalysed by 2-haloacid dehalogenase: BGM20_18835.
* 4-Chlorocatechol => 5-Chloro-2-hydroxymuconic semialdehyde. 4-Chlorocatechol + Oxygen <=> 5-Chloro-2-hydroxymuconic semialdehyde (R05406, EC 1.13.11.2). Catalysed by catechol 2,3-dioxygenase: BGM20_19300.
